L-lysine degradation via saccharopine pathway in Rhizophagus clarus

Class: Amino-acid degradation. Proteins placed by automatic annotation (unreviewed entries).

Other members. Genes: RclHR1_12270008 (A0A2Z6QYW3), RclHR1_00740034 (A0A2Z6RYL2)
